Target: Epha7
Organism: Rattus norvegicus (translated from human by orthology)
Evidence: text mining, prediction, high-throughput screens or automatic expansion of pathway diagrams; not curated as such by hand
Identifier: P54759
Protein name: Ephrin type-A receptor 7

Text-mined or predicted regulation:
Dlx5 induces transcription of Epha7 [ExTRI; PMID 23425387]
Pbx1 induces transcription of Epha7 [ExTRI; PMID 21940705]
Transcription factors without a cited paper, each regulates transcription of Epha7: A0A8I5ZMQ8, Foxa1, Prdm14, Tfap2c [PAZAR, DoRothEA confidence D]; A0A8I6AEB9, Onecut1 [ReMap, DoRothEA confidence D]; Sox11 [ARACNe-GTEx, ReMap, DoRothEA confidence C]